A KEGG organism pathway
Organism: Asterias amurensis (Northern Pacific seastar) (Eukaryotes > Animals > other Deuterostomes > Echinoderms)
The steps and any description are KEGG's general ones. This genome's genes are matched to them by orthology.
Only part of this genome's gene assignments is listed here.

Reaction sequence 1
Step 1: Ammonia => Carbamoyl phosphate. 2 ATP + Ammonia + CO2 + H2O <=> 2 ADP + Orthophosphate + Carbamoyl phosphate (R00149, EC 6.3.4.16). Catalysed by carbamoyl-phosphate synthase (ammonia): 139939518.
Step 2: Carbamoyl phosphate + L-Ornithine => L-Citrulline. Carbamoyl phosphate + L-Ornithine <=> Orthophosphate + L-Citrulline (R01398, EC 2.1.3.3). Catalysed by ornithine carbamoyltransferase: 139946753.
Step 3: L-Citrulline + L-Aspartate => N-(L-Arginino)succinate. ATP + L-Citrulline + L-Aspartate <=> AMP + Diphosphate + N-(L-Arginino)succinate (R01954, EC 6.3.4.5). Catalysed by argininosuccinate synthase: 139948244.
Step 4: N-(L-Arginino)succinate => L-Arginine + Fumarate. N-(L-Arginino)succinate <=> Fumarate + L-Arginine (R01086, EC 4.3.2.1). Catalysed by argininosuccinate lyase: 139938369.
Step 5: L-Arginine => L-Ornithine + Urea. L-Arginine + H2O <=> L-Ornithine + Urea (R00551, EC 3.5.3.1). Catalysed by arginase: 139954025.

Reaction sequence 2 (genes listed for only part of it)
Step 1: Ammonia => L-Glutamine. ATP + L-Glutamate + Ammonia <=> ADP + Orthophosphate + L-Glutamine (R00253, EC 6.3.1.2). Catalysed by glutamine synthetase: 139948304.
Step 2: L-Glutamine => Carbamoyl phosphate. 2 ATP + L-Glutamine + HCO3- + H2O <=> 2 ADP + Orthophosphate + L-Glutamate + Carbamoyl phosphate (R00575, EC 6.3.5.5). Catalysed by carbamoyl-phosphate synthase / aspartate carbamoyltransferase / dihydroorotase: 139952766.
Step 3: Carbamoyl phosphate => L-Citrulline. Reaction R01398 (139946753), as in step 2 of reaction sequence 1.
Step 4: L-Citrulline => N-(L-Arginino)succinate. Reaction R01954 (139948244), as in step 3 of reaction sequence 1.
Step 5: N-(L-Arginino)succinate => L-Arginine. Reaction R01086 (139938369), as in step 4 of reaction sequence 1.
Step 6: L-Arginine => CO2 + Ammonia. Reaction R13308.

Further reactions
L-Glutamate => N-Acetyl-L-glutamate. Acetyl-CoA + L-Glutamate <=> CoA + N-Acetyl-L-glutamate (R00259, EC 2.3.1.1). Catalysed by N-acetylglutamate synthase: 139939991.
N-Acetylornithine => L-Ornithine. N-Acetylornithine + H2O <=> Acetate + L-Ornithine (R00669, EC 3.5.1.14). Catalysed by aminoacylase: 139950267.
L-Glutamate <=> Ammonia. L-Glutamate + NAD+ + H2O <=> 2-Oxoglutarate + Ammonia + NADH + H+ (R00243, EC 1.4.1.3). Catalysed by glutamate dehydrogenase (NAD(P)+): 139952934.
L-Glutamate <=> Ammonia. L-Glutamate + NADP+ + H2O <=> 2-Oxoglutarate + Ammonia + NADPH + H+ (R00248, EC 1.4.1.3). Catalysed by glutamate dehydrogenase (NAD(P)+): 139952934.
L-Glutamine => Ammonia. L-Glutamine + H2O <=> L-Glutamate + Ammonia (R00256, EC 3.5.1.2, 6.3.5.5). Catalysed by glutaminase: 139949543; carbamoyl-phosphate synthase / aspartate carbamoyltransferase / dihydroorotase: 139952766.
2-Oxoglutarate => L-Glutamate. L-Alanine + 2-Oxoglutarate <=> Pyruvate + L-Glutamate (R00258, EC 2.6.1.2). Catalysed by alanine transaminase: 139934907.
2-Oxoglutarate => L-Glutamate. L-Aspartate + 2-Oxoglutarate <=> Oxaloacetate + L-Glutamate (R00355, EC 2.6.1.1). Catalysed by aspartate aminotransferase, cytoplasmic: 139940436; aspartate aminotransferase, mitochondrial: 139934610.

The pathway described above: Arginine biosynthesis - Asterias amurensis (Northern Pacific seastar)
KEGG pathway aamu00220
Class: Metabolism > Amino acid metabolism

Modules complete in this genome
Urea cycle (M00029)
Arginine biosynthesis, ornithine => arginine (M00844)
